LPS lipid A biosynthesis in Mycolicibacterium diernhoferi

Class: Bacterial outer membrane biogenesis. Proteins placed by automatic annotation (unreviewed entries).

Member: glucosamine-1-phosphate N-acetyltransferase (EC 2.3.1.157); UDP-N-acetylglucosamine diphosphorylase (EC 2.7.7.23). Genes: glmU (CRI78_17710, A0A1Q4H6L5)
  alpha-D-glucosamine 1-phosphate + acetyl-CoA = N-acetyl-alpha-D-glucosamine 1-phosphate + CoA + H(+) [RHEA:13725]
  N-acetyl-alpha-D-glucosamine 1-phosphate + UTP + H(+) = UDP-N-acetyl-alpha-D-glucosamine + diphosphate [RHEA:13509]
